A KEGG organism pathway
Organism: Flavobacterium litorale (Prokaryotes > Bacteria > Bacteroidota > Flavobacterium)
Derived from the reference map by orthology, which does not show that the pathway is active here.

Interactions and regulation (reference wiring, genes placed by orthology):
- Key: -> activation, -| inhibition, => induced expression, =| repressed expression, --- binding, -+- dissociation, ..> indirect effect, -/- lost interaction, ... state change.
- Lipoprotein is linked to the complex of K1I41_09060 [lolD] + K1I41_01265 [lolC_E_F]/K1I41_02840 [lolC_E_F] (relation type not given)
- Lipopolysaccharide is linked to the complex of lptB + K1I41_07460 [lptG] + K1I41_10470 [lptF] (relation type not given)
- Phospholipid is linked to the complex of K1I41_01115 [mlaF] + K1I41_01110 [mlaE] + K1I41_08825 [mlaD] (relation type not given)

Genes:
- K1I41_08825: MlaD family protein [K02067]
- K1I41_01110: ABC transporter permease [K02066]
- K1I41_01115: ATP-binding cassette domain-containing protein [K02065]
- K1I41_01265: ABC transporter permease [K09808]
- K1I41_02840: FtsX-like permease family protein [K09808]
- K1I41_09060: ABC transporter ATP-binding protein [K09810; EC 7.6.2.-]
- K1I41_10470: LptF/LptG family permease [K07091]
- K1I41_07460: LptF/LptG family permease [K11720]
- lptB (K1I41_07000): LPS export ABC transporter ATP-binding protein [K06861; EC 7.5.2.5]
- K1I41_05235: permease-like cell division protein FtsX [K09811]
- K1I41_07970: ATP-binding cassette domain-containing protein [K09812]
- K1I41_11905: ATP-binding cassette domain-containing protein [K11085; EC 7.5.2.6]
- K1I41_09680: ABC transporter ATP-binding protein/permease [K18889]
- K1I41_10645: ABC transporter ATP-binding protein/permease [K18890]

Name of this pathway: ABC transporters - Flavobacterium litorale
KEGG pathway flo02010
Class: Environmental Information Processing > Membrane transport

The ATP-binding cassette (ABC) transporters form one of the largest known protein families, and are widespread in bacteria, archaea, and eukaryotes. They couple ATP hydrolysis to active transport of a wide variety of substrates such as ions, sugars, lipids, sterols, peptides, proteins, and drugs. The structure of a prokaryotic ABC transporter usually consists of three components; typically two integral membrane proteins each having six transmembrane segments, two peripheral proteins that bind and hydrolyze ATP, and a periplasmic (or lipoprotein) substrate-binding protein. Many of the genes for the three components form operons as in fact observed in many bacterial and archaeal genomes. On the other hand, in a typical eukaryotic ABC transporter, the membrane spanning protein and the ATP-binding protein are fused, forming a multi-domain protein with the membrane-spanning domain (MSD) and the nucleotide-binding domain (NBD).
